Organism: Haloferax marinisediminis. Proteins placed by automatic annotation (unreviewed entries).

Other members. Genes: GJR98_05215 (A0A6G1Z0R9)

Pathway: L-cysteine biosynthesis (amino-acid biosynthesis) in Haloferax marinisediminis.
